AGORA2 Lachnospiraceae nov ERR1022272: Peptide metabolism
Organism: Lachnospiraceae nov ERR1022272
18 reactions and 4 genes.
Reactions are grouped by the subsystem they have in other AGORA2 strains.

reaction | equation | compartment | EC | gene rule | PMID
ALAASP1c: Hydrolysis of L-alanyl-L-aspartate | L-alanyl-L-aspartate + Water <-> L-alanine + L-aspartate | cytoplasm | 3.4.11.23 | ERR1022272.contigs.RAST.CDS.3475 or ERR1022272.contigs.RAST.CDS.2007 or ERR1022272.contigs.RAST.CDS.2266 or ERR1022272.contigs.RAST.CDS.187 | -
ALAGLN1c: Hydrolysis of L-alanyl-L-glutamine | L-alanyl-L-glutamine + Water <-> L-alanine + L-glutamine | cytoplasm | 3.4.11.23 | ERR1022272.contigs.RAST.CDS.3475 or ERR1022272.contigs.RAST.CDS.2007 or ERR1022272.contigs.RAST.CDS.2266 or ERR1022272.contigs.RAST.CDS.187 | -
ALAGLU1c: Hydrolysis of L-alanyl-L-glutamate | L-alanyl-L-glutamate + Water <-> L-alanine + L-glutamate | cytoplasm | 3.4.11.23 | ERR1022272.contigs.RAST.CDS.2007 or ERR1022272.contigs.RAST.CDS.3475 or ERR1022272.contigs.RAST.CDS.2266 or ERR1022272.contigs.RAST.CDS.187 | -
ALAGLY1c: Hydrolysis of L-alanylglycine | L-alanylglycine + Water <-> L-alanine + Glycine | cytoplasm | 3.4.11.23 | ERR1022272.contigs.RAST.CDS.3475 or ERR1022272.contigs.RAST.CDS.2007 or ERR1022272.contigs.RAST.CDS.2266 or ERR1022272.contigs.RAST.CDS.187 | -
ALAHIS1c: Hydrolysis of L-alanyl-L-histidine | L-alanyl-L-histidine + Water <-> L-alanine + L-histidine | cytoplasm | 3.4.11.23 | ERR1022272.contigs.RAST.CDS.2007 or ERR1022272.contigs.RAST.CDS.3475 or ERR1022272.contigs.RAST.CDS.2266 or ERR1022272.contigs.RAST.CDS.187 | -
ALALEU1c: Hydrolysis of L-alanyl-L-leucine | L-alanyl-L-leucine + Water <-> L-alanine + L-leucine | cytoplasm | 3.4.11.23 | ERR1022272.contigs.RAST.CDS.3475 or ERR1022272.contigs.RAST.CDS.2007 or ERR1022272.contigs.RAST.CDS.2266 or ERR1022272.contigs.RAST.CDS.187 | -
ALATHR1c: Hydrolysis of L-alanyl-L-threonine | L-alanyl-L-threonine + Water <-> L-alanine + L-threonine | cytoplasm | 3.4.11.23 | ERR1022272.contigs.RAST.CDS.2007 or ERR1022272.contigs.RAST.CDS.3475 or ERR1022272.contigs.RAST.CDS.2266 or ERR1022272.contigs.RAST.CDS.187 | -
METALA1c: Hydrolysis of L-methionyl-L-alanine | Water + L-methionyl-L-alanine <-> L-alanine + L-methionine | cytoplasm | 3.4.11.23 | ERR1022272.contigs.RAST.CDS.2007 or ERR1022272.contigs.RAST.CDS.3475 or ERR1022272.contigs.RAST.CDS.2266 or ERR1022272.contigs.RAST.CDS.187 | -
GLYMET1c: Hydrolysis of Glycyl-L-methionine | Glycyl-L-methionine + Water <-> Glycine + L-methionine | cytoplasm | 3.4.11.23 | ERR1022272.contigs.RAST.CDS.2007 or ERR1022272.contigs.RAST.CDS.3475 or ERR1022272.contigs.RAST.CDS.2266 or ERR1022272.contigs.RAST.CDS.187 | -
GLYASN1c: Hydrolysis of Glycyl-L-asparagine | Glycyl-L-asparagine + Water <-> L-asparagine + Glycine | cytoplasm | 3.4.11.23 | ERR1022272.contigs.RAST.CDS.3475 or ERR1022272.contigs.RAST.CDS.2007 or ERR1022272.contigs.RAST.CDS.2266 or ERR1022272.contigs.RAST.CDS.187 | -
GLYASP1c: Hydrolysis of Glycyl-L-aspartate | Glycyl-L-aspartate + Water <-> L-aspartate + Glycine | cytoplasm | 3.4.11.23 | ERR1022272.contigs.RAST.CDS.2007 or ERR1022272.contigs.RAST.CDS.3475 or ERR1022272.contigs.RAST.CDS.2266 or ERR1022272.contigs.RAST.CDS.187 | -
GLYGLN1c: Hydrolysis of Glycyl-L-glutamine | Glycyl-L-glutamine + Water <-> L-glutamine + Glycine | cytoplasm | 3.4.11.23 | ERR1022272.contigs.RAST.CDS.2007 or ERR1022272.contigs.RAST.CDS.3475 or ERR1022272.contigs.RAST.CDS.2266 or ERR1022272.contigs.RAST.CDS.187 | -
GLYGLU1c: Hydrolysis of Glycyl-L-glutamate | Glycyl-L-glutamate + Water <-> L-glutamate + Glycine | cytoplasm | 3.4.11.23 | ERR1022272.contigs.RAST.CDS.3475 or ERR1022272.contigs.RAST.CDS.2007 or ERR1022272.contigs.RAST.CDS.2266 or ERR1022272.contigs.RAST.CDS.187 | -
GLYLEUHYDROc: Hydrolysis of Glycylleucine | Glycylleucine + Water <-> Glycine + L-leucine | cytoplasm | 3.4.11.2 | ERR1022272.contigs.RAST.CDS.2007 or ERR1022272.contigs.RAST.CDS.3475 or ERR1022272.contigs.RAST.CDS.2266 or ERR1022272.contigs.RAST.CDS.187 | -
GLYPHEHYc: Hydrolysis of Glycylphenylalanine | Glycylphenylalanine + Water <-> Glycine + L-phenylalanine | cytoplasm | 3.4.11.2 | ERR1022272.contigs.RAST.CDS.3475 or ERR1022272.contigs.RAST.CDS.2007 or ERR1022272.contigs.RAST.CDS.2266 or ERR1022272.contigs.RAST.CDS.187 | -
GLYPROPRO1c: Hydrolysis of Prolylglycine | Glycylproline + Water <-> Glycine + L-proline | cytoplasm | 3.4.13.18 | ERR1022272.contigs.RAST.CDS.2007 or ERR1022272.contigs.RAST.CDS.3475 or ERR1022272.contigs.RAST.CDS.2266 or ERR1022272.contigs.RAST.CDS.187 | -
GLYTYR1c: Hydrolysis of Glycyl-L-tyrosine | Glycyl-L-tyrosine + Water <-> Glycine + L-tyrosine | cytoplasm | 3.4.11.23 | ERR1022272.contigs.RAST.CDS.2007 or ERR1022272.contigs.RAST.CDS.3475 or ERR1022272.contigs.RAST.CDS.2266 or ERR1022272.contigs.RAST.CDS.187 | -
AMPTASEGC: Gly-Cys aminopeptidase | Gly-Cys + Water -> L-cysteine + Glycine | cytoplasm | - | ERR1022272.contigs.RAST.CDS.2007 or ERR1022272.contigs.RAST.CDS.3475 or ERR1022272.contigs.RAST.CDS.2266 or ERR1022272.contigs.RAST.CDS.187 | -